# Glycolysis / Gluconeogenesis - Chlamydophila parapsittaci
KEGG pathway cpaa00010
Organism: Chlamydophila parapsittaci (Prokaryotes > Bacteria > Chlamydiota > Chlamydia)
Projected from a reference pathway through KEGG orthologs, so not all of it need apply to this organism.
Only part of this genome's gene assignments is listed here.
Class: Metabolism > Carbohydrate metabolism

Glycolysis, core module involving three-carbon compounds (module M00002, complete in this genome)
Step 1: Glycerone phosphate <=> D-Glyceraldehyde 3-phosphate. Reaction R01015.
Step 2: D-Glyceraldehyde 3-phosphate <=> 3-Phospho-D-glyceroyl phosphate. D-Glyceraldehyde 3-phosphate + Orthophosphate + NAD+ <=> 3-Phospho-D-glyceroyl phosphate + NADH + H+ (R01061, EC 1.2.1.12). Catalysed by glyceraldehyde 3-phosphate dehydrogenase (phosphorylating): gap (FI836_03295).
Step 3: 3-Phospho-D-glyceroyl phosphate <=> 3-Phospho-D-glycerate. Reaction R01512.
Step 4: 3-Phospho-D-glycerate <=> 2-Phospho-D-glycerate. 2-Phospho-D-glycerate <=> 3-Phospho-D-glycerate (R01518, EC 5.4.2.11). Catalysed by 2,3-bisphosphoglycerate-dependent phosphoglycerate mutase: FI836_02125.
Step 5: 2-Phospho-D-glycerate <=> Phosphoenolpyruvate. 2-Phospho-D-glycerate <=> Phosphoenolpyruvate + H2O (R00658, EC 4.2.1.11). Catalysed by enolase 1/2/3: eno (FI836_02430).
Step 6: Phosphoenolpyruvate => Pyruvate. ATP + Pyruvate <=> ADP + Phosphoenolpyruvate (R00200, EC 2.7.1.40). Catalysed by pyruvate kinase: pyk (FI836_00945).

Pyruvate oxidation, pyruvate => acetyl-CoA (module M00307, complete in this genome)
Step 1: Pyruvate + Thiamin diphosphate => 2-(alpha-Hydroxyethyl)thiamine diphosphate. Pyruvate + Thiamin diphosphate <=> 2-(alpha-Hydroxyethyl)thiamine diphosphate + CO2 (R00014, EC 1.2.4.1). Catalysed by pyruvate dehydrogenase E1 component subunit alpha: pdhA (FI836_00030); pyruvate dehydrogenase E1 component subunit beta: FI836_00025.
Step 2: 2-(alpha-Hydroxyethyl)thiamine diphosphate + Enzyme N6-(lipoyl)lysine <=> [Dihydrolipoyllysine-residue acetyltransferase] S-acetyldihydrolipoyllysine + Thiamin diphosphate (R03270, EC 1.2.4.1). Catalysed by pyruvate dehydrogenase E1 component subunit alpha: pdhA; pyruvate dehydrogenase E1 component subunit beta: FI836_00025.
Step 3: [Dihydrolipoyllysine-residue acetyltransferase] S-acetyldihydrolipoyllysine <=> Acetyl-CoA + Enzyme N6-(dihydrolipoyl)lysine. Acetyl-CoA + Enzyme N6-(dihydrolipoyl)lysine <=> CoA + [Dihydrolipoyllysine-residue acetyltransferase] S-acetyldihydrolipoyllysine (R02569, EC 2.3.1.12). Catalysed by pyruvate dehydrogenase E2 component (dihydrolipoyllysine-residue acetyltransferase): FI836_00020.
  Alternative to steps 1-3: Pyruvate => Acetyl-CoA. Pyruvate + CoA + NAD+ <=> Acetyl-CoA + CO2 + NADH + H+ (R00209, EC 1.2.1.104). Catalysed by pyruvate dehydrogenase E1 component subunit alpha: pdhA; pyruvate dehydrogenase E1 component subunit beta: FI836_00025; dihydrolipoyl dehydrogenase: lpdA (FI836_02280); pyruvate dehydrogenase E2 component (dihydrolipoyllysine-residue acetyltransferase): FI836_00020.
Step 4: Enzyme N6-(dihydrolipoyl)lysine <=> Enzyme N6-(lipoyl)lysine. Enzyme N6-(dihydrolipoyl)lysine + NAD+ <=> Enzyme N6-(lipoyl)lysine + NADH + H+ (R07618, EC 1.8.1.4). Catalysed by dihydrolipoyl dehydrogenase: lpdA.

Modules complete in this genome
  Glycolysis, core module involving three-carbon compounds (M00002)
  Pyruvate oxidation, pyruvate => acetyl-CoA (M00307)
